Malonyl-CoA biosynthesis in Camphora micrantha

Class: Lipid metabolism. Proteins placed by automatic annotation (unreviewed entries).

Sub-pathway: malonyl-CoA from acetyl-CoA
Step 1 of 1: biotin carboxylase (EC 6.3.4.14). Genes: CKAN_02528700 (A0A3S4PX08), CKAN_02070800 (A0A443PL94)
  N(6)-biotinyl-L-lysyl-[protein] + hydrogencarbonate + ATP = N(6)-carboxybiotinyl-L-lysyl-[protein] + ADP + phosphate + H(+) [RHEA:13501]
Step 1 of 1: biotin carboxylase (EC 6.3.4.14); acetyl-CoA carboxylase (EC 6.4.1.2). Genes: CKAN_01894600 (A0A3S3PG34)
  N(6)-biotinyl-L-lysyl-[protein] + hydrogencarbonate + ATP = N(6)-carboxybiotinyl-L-lysyl-[protein] + ADP + phosphate + H(+) [RHEA:13501]
  hydrogencarbonate + acetyl-CoA + ATP = malonyl-CoA + ADP + phosphate + H(+) [RHEA:11308]
Step 1 of 1: acetyl-CoA carboxytransferase (EC 2.1.3.15). Genes: accD (A0A0U2F335), CKAN_02129900 (A0A3S3NH37), CKAN_02129600 (A0A3S3P2Z2), CKAN_02106000 (A0A443PM82)
  N(6)-carboxybiotinyl-L-lysyl-[protein] + acetyl-CoA = N(6)-biotinyl-L-lysyl-[protein] + malonyl-CoA [RHEA:54728]
